Pathway: D-Amino acid metabolism - Rhizobium indicum
KEGG pathway rii00470
Organism: Rhizobium indicum (Prokaryotes > Bacteria > Alphaproteobacteria > Rhizobium)
Projected from a reference pathway through KEGG orthologs, so not all of it need apply to this organism.
Class: Metabolism > Metabolism of other amino acids

Hydroxyproline degradation, trans-4-hydroxy-L-proline => 2-oxoglutarate (module M00948, partly present)
Step 1: Hydroxyproline <=> cis-4-Hydroxy-D-proline (R03296, EC 5.1.1.8). Catalysed by 4-hydroxyproline epimerase: FFM53_034330.
Step 2: cis-4-Hydroxy-D-proline => 1-Pyrroline-4-hydroxy-2-carboxylate. Reaction R11428. No gene is listed for this step.
Step 3: 1-Pyrroline-4-hydroxy-2-carboxylate => 2,5-Dioxopentanoate. 1-Pyrroline-4-hydroxy-2-carboxylate + H2O <=> 2,5-Dioxopentanoate + Ammonia (R02280, EC 3.5.4.22). Catalysed by 1-pyrroline-4-hydroxy-2-carboxylate deaminase: FFM53_035275.
Step 4: 2,5-Dioxopentanoate => 2-Oxoglutarate. 2,5-Dioxopentanoate + NADP+ + H2O <=> 2-Oxoglutarate + NADPH + H+ (R00264, EC 1.2.1.26). Catalysed by 2,5-dioxopentanoate dehydrogenase: FFM53_025560.

Further reactions
  D-Ornithine <=> 5-Amino-2-oxopentanoic acid. D-Ornithine + 2-Oxo acid <=> 5-Amino-2-oxopentanoic acid + D-Amino acid (R02459, EC 2.6.1.21). Catalysed by D-alanine transaminase: FFM53_002140.
  D-Arginine <=> 5-Guanidino-2-oxopentanoate. D-Arginine + 2-Oxo acid <=> 5-Guanidino-2-oxopentanoate + D-Amino acid (R02924, EC 2.6.1.21). Catalysed by D-alanine transaminase: FFM53_002140.
  L-Alanine <=> D-Alanine (R00401, EC 5.1.1.1). Catalysed by alanine racemase: alr (FFM53_005255), alr (FFM53_024495).
  D-Alanine <=> Pyruvate. D-Alanine + 2-Oxoglutarate <=> Pyruvate + D-Glutamate (R01148, EC 2.6.1.21). Catalysed by D-alanine transaminase: FFM53_002140.
  D-Alanine => D-Alanyl-D-alanine. ATP + 2 D-Alanine <=> ADP + Orthophosphate + D-Alanyl-D-alanine (R01150, EC 6.3.2.4). Catalysed by D-alanine-D-alanine ligase: FFM53_020900, FFM53_024005.
  D-Alanine <=> Pyruvate. D-Amino acid + Pyruvate <=> 2-Oxo acid + D-Alanine (R01344, EC 2.6.1.21). Catalysed by D-alanine transaminase: FFM53_002140.
  L-Aspartate <=> D-Aspartate (R00491, EC 5.1.1.13). Catalysed by aspartate racemase: FFM53_021815.
  D-Glutamine => D-Glutamate. D-Glutamine + H2O <=> D-Glutamate + Ammonia (R01579, EC 3.5.1.2). Catalysed by glutaminase: FFM53_000415; phosphoribosylformylglycinamidine synthase subunit PurQ / glutaminase: purQ (FFM53_000510).
  D-Glutamate => UDP-N-acetylmuramoyl-L-alanyl-D-glutamate. ATP + UDP-N-acetylmuramoyl-L-alanine + D-Glutamate <=> ADP + Orthophosphate + UDP-N-acetylmuramoyl-L-alanyl-D-glutamate (R02783, EC 6.3.2.9). Catalysed by UDP-N-acetylmuramoylalanine--D-glutamate ligase: FFM53_020860.
  N-Acetyl-D-glutamate <=> N-Acetyl-L-glutamate (R13097, EC 5.1.1.25). Catalysed by L-Ala-D/L-Glu epimerase / N-acetyl-D-glutamate racemase: FFM53_000215.
  L-Glutamate <=> D-Glutamate (R00260, EC 5.1.1.3). Catalysed by glutamate racemase: FFM53_000395.
  D-Phenylalanine => Phenylpyruvate. D-Phenylalanine + H2O + Quinone <=> Phenylpyruvate + Ammonia + Hydroquinone (R01374, EC 1.4.5.1). Catalysed by D-amino-acid dehydrogenase: FFM53_024490.
  D-Phenylalanine <=> Phenylpyruvate. D-Phenylalanine + 2-Oxoglutarate <=> Phenylpyruvate + D-Glutamate (R01582, EC 2.6.1.21). Catalysed by D-alanine transaminase: FFM53_002140.
  LL-2,6-Diaminoheptanedioate <=> meso-2,6-Diaminoheptanedioate (R02735, EC 5.1.1.7). Catalysed by diaminopimelate epimerase: FFM53_014285.
  meso-2,6-Diaminoheptanedioate => L-Lysine. meso-2,6-Diaminoheptanedioate <=> L-Lysine + CO2 (R00451, EC 4.1.1.20). Catalysed by diaminopimelate decarboxylase: lysA (FFM53_015425).
  D-Lysine => 6-Amino-2-oxohexanoate. D-Lysine + 2-Oxo acid <=> 6-Amino-2-oxohexanoate + D-Amino acid (R02851, EC 2.6.1.21). Catalysed by D-alanine transaminase: FFM53_002140.

Compounds on the reference map, across all species
Pyruvate; L-Glutamate; 2-Oxoglutarate; Oxaloacetate; Glycine; L-Alanine; L-Lysine; L-Aspartate; L-Arginine; L-Glutamine; L-Serine; L-Methionine; L-Ornithine; L-Phenylalanine; Acetaldehyde; L-Cysteine; D-Alanine; Putrescine; L-Histidine; L-Proline; Phenylpyruvate; L-Threonine; D-Glutamate; D-Aspartate; 5-Aminopentanoate; 2,5-Dioxopentanoate; D-Ornithine; N-Acetyl-L-glutamate; LL-2,6-Diaminoheptanedioate; meso-2,6-Diaminoheptanedioate; UDP-N-acetylmuramoyl-L-alanyl-D-glutamate; D-Lysine; D-Serine; D-Proline; D-Arginine; D-Cysteine; D-Glutamine; D-Threonine; D-Methionine; D-Alanyl-D-alanine; 5-Amino-2-oxopentanoic acid; Hydroxyproline; 4-Methylthio-2-oxobutanoic acid; Bacitracin; Cadaverine; D-Lombricine; 5-Oxo-D-proline; D-Phenylalanine; N-Phospho-D-lombricine; 6-Amino-2-oxohexanoate; 2-Amino-4-oxopentanoic acid; cis-4-Hydroxy-D-proline; 1-Pyrroline-2-carboxylate; 5-Guanidino-2-oxopentanoate; 5-D-Glutamyl-D-glutamyl-peptide; (2R,4S)-2,4-Diaminopentanoate; O-D-Alanyl-poly(ribitol phosphate); 1-Pyrroline-4-hydroxy-2-carboxylate; D-Alanyl-alanyl-poly(glycerolphosphate); (2R,5S)-2,5-Diaminohexanoate; N-Acetyl-D-phenylalanine; 2-Amino-5-oxohexanoate; Linatine; 2-Oxo-4-hydroxy-5-aminovalerate; Pyrrole-2-carboxylate; D-Histidine; Staphylopine; (2S)-2-Amino-4-{[(1R)-1-carboxy-2-(1H-imidazol-4-yl)ethyl]amino}butanoate; N-Acetyl-D-glutamate

Related pathways
  Glycolysis / Gluconeogenesis; Citrate cycle (TCA cycle); Alanine, aspartate and glutamate metabolism; Glycine, serine and threonine metabolism; Cysteine and methionine metabolism; Lysine biosynthesis; Lysine degradation; Arginine and proline metabolism; Histidine metabolism; Phenylalanine metabolism; Peptidoglycan biosynthesis; Pyruvate metabolism
